DNA damage response > photoreactivation > class II photolyase (PHR1)
Utricularia gibba, MapMan bin assignment (PLAZA 5.0)

Identifier: 14.9.2
Parent bin: DNA damage response > photoreactivation

Genes assigned to this bin (1):
- unitig_744.g24322
